# Glycine, serine and threonine metabolism - Brucella vulpis
KEGG pathway bvl00260
Organism: Brucella vulpis (Prokaryotes > Bacteria > Alphaproteobacteria > Brucella)
Projected from a reference pathway through KEGG orthologs, so not all of it need apply to this organism.
Class: Metabolism > Amino acid metabolism

[Threonine biosynthesis, aspartate => homoserine => threonine (module M00018, complete in this genome)]
(1) L-Aspartate => 4-Phospho-L-aspartate. ATP + L-Aspartate <=> ADP + 4-Phospho-L-aspartate (R00480, EC 2.7.2.4). Catalysed by aspartate kinase: BF3285c1_0998.
(2) 4-Phospho-L-aspartate => L-Aspartate 4-semialdehyde. L-Aspartate 4-semialdehyde + Orthophosphate + NADP+ <=> 4-Phospho-L-aspartate + NADPH + H+ (R02291, EC 1.2.1.11). Catalysed by aspartate-semialdehyde dehydrogenase: asd (BF3285c2_0411).
(3) L-Aspartate 4-semialdehyde <=> L-Homoserine. L-Homoserine + NAD+ <=> L-Aspartate 4-semialdehyde + NADH + H+ (R01773, EC 1.1.1.3). Catalysed by homoserine dehydrogenase: hom (BF3285c1_2084). Alternatively: L-Homoserine + NADP+ <=> L-Aspartate 4-semialdehyde + NADPH + H+ (R01775, EC 1.1.1.3). Catalysed by homoserine dehydrogenase: hom.
(4) L-Homoserine => O-Phospho-L-homoserine. ATP + L-Homoserine <=> ADP + O-Phospho-L-homoserine (R01771, EC 2.7.1.39). Catalysed by homoserine kinase type II: thrB (BF3285c1_1368).
(5) O-Phospho-L-homoserine => L-Threonine. O-Phospho-L-homoserine + H2O <=> L-Threonine + Orthophosphate (R01466, EC 4.2.3.1). Catalysed by threonine synthase: thrC (BF3285c1_0271).

[Serine biosynthesis, glycerate-3P => serine (module M00020, complete in this genome)]
(1) 3-Phospho-D-glycerate <=> 3-Phosphonooxypyruvate. 3-Phospho-D-glycerate + NAD+ <=> 3-Phosphonooxypyruvate + NADH + H+ (R01513, EC 1.1.1.95). Catalysed by D-3-phosphoglycerate dehydrogenase / 2-oxoglutarate reductase: BF3285c1_1173, BF3285c2_0010, BF3285c2_1051.
(2) 3-Phosphonooxypyruvate <=> O-Phospho-L-serine. O-Phospho-L-serine + 2-Oxoglutarate <=> 3-Phosphonooxypyruvate + L-Glutamate (R04173, EC 2.6.1.52). Catalysed by phosphoserine aminotransferase: serC (BF3285c1_1172).
(3) O-Phospho-L-serine => L-Serine. O-Phospho-L-serine + H2O <=> L-Serine + Orthophosphate (R00582, EC 3.1.3.3). Catalysed by phosphoserine phosphatase: serB (BF3285c1_2202).

[Betaine biosynthesis, choline => betaine (module M00555, complete in this genome)]
(1) Choline => Betaine aldehyde. Choline + Acceptor <=> Betaine aldehyde + Reduced acceptor (R01025, EC 1.1.99.1). Catalysed by choline dehydrogenase: BF3285c1_0208.
(2) Betaine aldehyde => Betaine. Betaine aldehyde + NAD+ + H2O <=> Betaine + NADH + 2 H+ (R02565, EC 1.2.1.8). Catalysed by betaine-aldehyde dehydrogenase: BF3285c1_0209. Alternatively: Betaine aldehyde + NADP+ + H2O <=> Betaine + NADPH + 2 H+ (R02566, EC 1.2.1.8). Catalysed by betaine-aldehyde dehydrogenase: BF3285c1_0209.

[Glycine cleavage system (module M00621, complete in this genome)]
(1) Glycine + Lipoylprotein <=> [Protein]-S8-aminomethyldihydrolipoyllysine + CO2 (R03425, EC 1.4.4.2). Catalysed by glycine cleavage system P protein (glycine dehydrogenase): gcvP (BF3285c2_0259).
(2) [Protein]-S8-aminomethyldihydrolipoyllysine + Tetrahydrofolate <=> Dihydrolipoylprotein + 5,10-Methylenetetrahydrofolate + Ammonia (R04125, EC 2.1.2.10). Catalysed by glycine cleavage system T protein (aminomethyltransferase): BF3285c2_0261.
(3) Dihydrolipoylprotein => Lipoylprotein. Dihydrolipoylprotein + NAD+ <=> Lipoylprotein + NADH + H+ (R03815, EC 1.8.1.4). Catalysed by dihydrolipoyl dehydrogenase: BF3285c2_0072, BF3285c1_0607, BF3285c1_1937.
(4) From the substrate of step 2: Glycine + Tetrahydrofolate => Ammonia + 5,10-Methylenetetrahydrofolate. Glycine + Tetrahydrofolate + NAD+ <=> 5,10-Methylenetetrahydrofolate + Ammonia + CO2 + NADH + H+ (R01221, EC 1.4.1.27). Catalysed by glycine cleavage system P protein (glycine dehydrogenase): gcvP; dihydrolipoyl dehydrogenase: BF3285c2_0072, BF3285c1_0607, BF3285c1_1937; glycine cleavage system T protein (aminomethyltransferase): BF3285c2_0261; glycine cleavage system H protein: gcvH (BF3285c2_0260).

[Betaine degradation, bacteria, betaine => pyruvate (module M00975, partly present)]
(1) Betaine => N,N-Dimethylglycine. Betaine + NADH + H+ + Oxygen <=> N,N-Dimethylglycine + NAD+ + Formaldehyde + H2O (R13016, EC 1.14.13.251). Catalysed by glycine betaine monooxygenase A: BF3285c1_0061.
(2) N,N-Dimethylglycine => Sarcosine. Reaction R01564 or R01565 or R13028. No gene is listed for this step.
(3) Sarcosine => Glycine. Sarcosine + H2O + Oxygen <=> Glycine + Formaldehyde + Hydrogen peroxide (R00610, EC 1.5.3.1). Catalysed by sarcosine oxidase, subunit alpha: soxA1 (BF3285c1_0453), soxA2 (BF3285c1_0454); sarcosine oxidase, subunit beta: BF3285c1_0456; sarcosine oxidase, subunit delta: soxD (BF3285c1_0455); sarcosine oxidase, subunit gamma: soxG (BF3285c1_0451). Alternatively: Sarcosine + Tetrahydrofolate + Oxygen <=> Glycine + 5,10-Methylenetetrahydrofolate + Hydrogen peroxide (R12967, EC 1.5.3.24). Catalysed by sarcosine oxidase, subunit alpha: soxA1, soxA2; sarcosine oxidase, subunit beta: BF3285c1_0456; sarcosine oxidase, subunit delta: soxD; sarcosine oxidase, subunit gamma: soxG.
(4) Glycine <=> L-Serine. 5,10-Methylenetetrahydrofolate + Glycine + H2O <=> Tetrahydrofolate + L-Serine (R00945, EC 2.1.2.1). Catalysed by glycine hydroxymethyltransferase: glyA (BF3285c1_1549).
(5) L-Serine => Pyruvate. L-Serine <=> Pyruvate + Ammonia (R00220, EC 4.3.1.17, 4.3.1.19). Catalysed by L-serine dehydratase: sda (BF3285c1_1989); threonine dehydratase: BF3285c1_1864.

[Further reactions]
- L-Threonine <=> Glycine. L-Threonine <=> Glycine + Acetaldehyde (R00751, EC 4.1.2.48). Catalysed by threonine aldolase: BF3285c2_0744.
- Glycine => 5-Aminolevulinate. Succinyl-CoA + Glycine <=> 5-Aminolevulinate + CoA + CO2 (R00830, EC 2.3.1.37). Catalysed by 5-aminolevulinate synthase: hemA (BF3285c1_0359).
- Glycine <=> L-Allothreonine. L-Allothreonine <=> Glycine + Acetaldehyde (R06171, EC 4.1.2.48). Catalysed by threonine aldolase: BF3285c2_0744.
- L-Threonine => 2-Oxobutanoate. L-Threonine <=> 2-Oxobutanoate + Ammonia (R00996, EC 4.3.1.19). Catalysed by threonine dehydratase: BF3285c1_1864.
- L-Serine => Phosphatidylserine. CDP-diacylglycerol + L-Serine <=> CMP + Phosphatidylserine (R01800, EC 2.7.8.8). Catalysed by CDP-diacylglycerol---serine O-phosphatidyltransferase: pssA (BF3285c1_1337).
- L-Serine => L-Tryptophan. L-Serine + Indoleglycerol phosphate <=> L-Tryptophan + D-Glyceraldehyde 3-phosphate + H2O (R02722, EC 4.2.1.20). Catalysed by tryptophan synthase alpha chain: trpA (BF3285c1_0796); tryptophan synthase beta chain: trpB (BF3285c1_0798).
- D-Glycerate <=> Hydroxypyruvate. D-Glycerate + NAD+ <=> Hydroxypyruvate + NADH + H+ (R01388, EC 1.1.1.81). Catalysed by glyoxylate/hydroxypyruvate reductase: BF3285c1_0878.
- D-Glycerate <=> Hydroxypyruvate. D-Glycerate + NADP+ <=> Hydroxypyruvate + NADPH + H+ (R01392, EC 1.1.1.79, 1.1.1.81). Catalysed by glyoxylate/hydroxypyruvate reductase: BF3285c1_0878.
- D-Glycerate => 2-Phospho-D-glycerate. D-Glycerate + ATP <=> 2-Phospho-D-glycerate + ADP (R08572, EC 2.7.1.165). Catalysed by glycerate 2-kinase: BF3285c1_0322.
- 2-Phospho-D-glycerate <=> 3-Phospho-D-glycerate (R01518, EC 5.4.2.11). Catalysed by 2,3-bisphosphoglycerate-dependent phosphoglycerate mutase: gpm (BF3285c2_0580).

[Modules complete in this genome]
- Serine biosynthesis, glycerate-3P => serine (M00020)
- Threonine biosynthesis, aspartate => homoserine => threonine (M00018)
- Betaine biosynthesis, choline => betaine (M00555)
- Glycine cleavage system (M00621)
